GMP biosynthesis in Iocasia frigidifontis

Class: Purine metabolism. Proteins placed by automatic annotation (unreviewed entries).

Sub-pathway: GMP from XMP (L-Gln route)
Step 1 of 1: GMP synthase (glutamine-hydrolyzing) (EC 6.3.5.2). Genes: guaA (GM661_15165, A0A8A7KD64)
  XMP + L-glutamine + ATP + H2O = GMP + L-glutamate + AMP + diphosphate + 2 H(+) [RHEA:11680]
